Cell cycle organisation > cytokinesis > phragmoplast microtubule organization > Kinesin-12-regulating protein kinase (TIO)
Petunia axillaris, MapMan bin assignment (PLAZA 5.0)

Identifier: 13.4.3.2
Parent bin: Cell cycle organisation > cytokinesis > phragmoplast microtubule organization

Genes assigned to this bin (2):
- Peaxi162Scf00745g00858
- Peaxi162Scf00745g00859
